Chorismate biosynthesis in Serinibacter salmoneus

Class: Metabolic intermediate biosynthesis. Proteins placed by automatic annotation (unreviewed entries).

Sub-pathway: chorismate from D-erythrose 4-phosphate and phosphoenolpyruvate
Step 1 of 7: 3-deoxy-7-phosphoheptulonate synthase (EC 2.5.1.54). Genes: ATL40_1083 (A0A2A9D0Z3)
  D-erythrose 4-phosphate + phosphoenolpyruvate + H2O = 7-phospho-2-dehydro-3-deoxy-D-arabino-heptonate + phosphate [RHEA:14717]
Step 2 of 7: 3-dehydroquinate synthase (EC 4.2.3.4). Genes: aroB (ATL40_1202, A0A2A9CYX1)
  7-phospho-2-dehydro-3-deoxy-D-arabino-heptonate = 3-dehydroquinate + phosphate [RHEA:21968]
Step 3 of 7: 3-dehydroquinate dehydratase (EC 4.2.1.10). Genes: aroD (ATL40_1242, A0A2A9CZ17)
  3-dehydroquinate = 3-dehydroshikimate + H2O [RHEA:21096]
Step 5 of 7: shikimate kinase (EC 2.7.1.71). Genes: aroK (ATL40_1243, A0A2A9D091)
  shikimate + ATP = 3-phosphoshikimate + ADP + H(+) [RHEA:13121]
Step 6 of 7: 3-phosphoshikimate 1-carboxyvinyltransferase (EC 2.5.1.19). Genes: aroA (ATL40_1916, A0A2A9D0U1)
  3-phosphoshikimate + phosphoenolpyruvate = 5-O-(1-carboxyvinyl)-3-phosphoshikimate + phosphate [RHEA:21256]
Step 7 of 7: chorismate synthase (EC 4.2.3.5). Genes: aroC (ATL40_1200, A0A2A9D103)
  5-O-(1-carboxyvinyl)-3-phosphoshikimate = chorismate + phosphate [RHEA:21020]
